UDP-alpha-D-glucuronate biosynthesis in Arenimonas oryziterrae DSM 21050 = YC6267

Class: Nucleotide-sugar biosynthesis. Proteins placed by automatic annotation (unreviewed entries).

Sub-pathway: UDP-alpha-D-glucuronate from UDP-alpha-D-glucose
Step 1 of 1: UDP-glucose 6-dehydrogenase (EC 1.1.1.22). Genes: N789_01180 (A0A091AZB9)
  UDP-alpha-D-glucose + 2 NAD(+) + H2O = UDP-alpha-D-glucuronate + 2 NADH + 3 H(+) [RHEA:23596]
